Clusters of the STRING functional association network
Organism: Pantoea dispersa

LysE type translocator, and Aminotransferase class I and II: argP, argO, KTS01727.1, KTS01728.1, KTS01768.1, KTS01435.1, rhtB, KTR99539.1, KTR99540.1, KTR98543.1, KTR98203.1, leuE, KTR98001.1, KTR98126.1, KTR98143.1
LysE type translocator: KTS01435.1, rhtB, KTR98543.1, KTR98203.1, leuE, KTR98001.1
Thioredoxin-like domain, and Pyridine nucleotide-disulphide oxidoreductase: KTS01135.1, ahpF, KTS00032.1, trxA, trxC
Thiosulfate sulfurtransferase activity, and Aminotransferase class I and II: KTS01727.1, KTS01728.1, KTS01768.1, KTR99539.1, KTR99540.1
Mixed, incl. Antioxidant, and NADPH-dependent FMN reductase: KTS01751.1, KTS01752.1, azoR, KTS01754.1, KTS01755.1
Mixed, incl. Carboxymuconolactone decarboxylase family, and HxlR-like helix-turn-helix: KTS00315.1, KTR98216.1, KTR98217.1, KTR98218.1, KTR97039.1
Mixed, incl. Glutathione hydrolase complex, and Aminoacyl-tRNA editing domain: KTR99737.1, KTR99739.1, KTR99740.1, KTR99741.1, KTR99742.1
Mixed, incl. FecCD transport family, and Periplasmic binding protein: hmuV, KTS01643.1, KTS01644.1, KTS01645.1, KTS01646.1, KTS01115.1, KTS01116.1, btuC, btuE, btuD, KTS00843.1, selO, KTR98904.1, KTR98920.1, KTR98921.1, KTR98922.1, KTR98923.1, KTR98924.1, KTR98925.1, KTR98926.1, KTR98927.1, KTR98928.1, KTR98929.1, KTR98853.1, KTR98224.1, KTR98225.1, KTR98548.1, fhuA, fhuC, fhuD, fhuB, btuF, fecE, KTR97594.1, KTR97595.1, entS
Mixed, incl. FecCD transport family, and Periplasmic binding protein: hmuV, KTS01643.1, KTS01644.1, KTS01645.1, KTS01646.1, KTS01115.1, KTS01116.1, btuC, btuE, btuD, KTS00843.1, selO, KTR98904.1, KTR98853.1, KTR98224.1, KTR98225.1, KTR98548.1, fhuA, fhuC, fhuD, fhuB, btuF, fecE, KTR97594.1, KTR97595.1, entS
Mixed, incl. FecCD transport family, and Periplasmic binding protein: hmuV, KTS01643.1, KTS01644.1, KTS01645.1, KTS01646.1, KTS01115.1, KTS01116.1, KTR98904.1, KTR98853.1, KTR98224.1, KTR98225.1, KTR98548.1, fhuA, fhuC, fhuD, fhuB, btuF, fecE, KTR97594.1, KTR97595.1, entS
FecCD transport family, and Periplasmic binding protein: KTS01115.1, KTS01116.1, KTR98904.1, KTR98853.1, KTR98224.1, KTR98225.1, KTR98548.1, fhuA, fhuC, fhuD, fhuB, fecE, KTR97594.1, KTR97595.1, entS
Periplasmic binding protein, and FecCD transport family: KTS01115.1, KTS01116.1, KTR98904.1, KTR98853.1, KTR98224.1, KTR98225.1, KTR98548.1
Mixed, incl. FecCD transport family, and Periplasmic binding protein: hmuV, KTS01643.1, KTS01644.1, KTS01645.1, KTS01646.1
Cobalamin transport, and Protein adenylylation: btuC, btuE, btuD, KTS00843.1, selO
Mixed, incl. ABC 3 transport family, and Periplasmic binding protein: KTR98920.1, KTR98921.1, KTR98922.1, KTR98923.1, KTR98924.1, KTR98925.1
Mixed, incl. Siderophore uptake transmembrane transporter activity, and Secondary metabolite biosynthetic process: KTS01785.1, KTS01648.1, KTS01725.1, KTS01732.1, KTS01084.1, KTS01272.1, KTS01273.1, KTS00918.1, rhtA, KTR99000.1, KTR98780.1, fhuE, KTR97992.1, KTR97590.1, KTR97591.1, entF, KTR97597.1, KTR97658.1, entE, KTR97599.1, dhbA, KTR97601.1, opgC
Mixed, incl. Secondary metabolite biosynthetic process, and Siderophore uptake transmembrane transporter activity: KTS01725.1, KTS01732.1, KTS01084.1, KTS00918.1, KTR98780.1, KTR97992.1, KTR97590.1, KTR97591.1, entF, KTR97597.1, KTR97658.1, entE, KTR97599.1, dhbA, KTR97601.1, opgC
Mixed, incl. Secondary metabolite biosynthetic process, and Formaldehyde metabolic process: KTS01084.1, KTR98780.1, KTR97992.1, KTR97591.1, entF, KTR97597.1, KTR97658.1, entE, KTR97599.1, dhbA, KTR97601.1
Secondary metabolite biosynthetic process, and Chorismate binding enzyme: entF, KTR97597.1, KTR97658.1, entE, KTR97599.1
Mixed, incl. Uncharacterised protein family (UPF0149), and Sulfatase: KTS01725.1, KTS01732.1, KTS00918.1, KTR97590.1, opgC
Hydrogen peroxide, and Copper: KTS01106.1, KTS00953.1, KTS00876.1, katG, KTR99135.1
Mixed, incl. Dyp-type peroxidase family , and Iron ion transmembrane transporter activity: KTS01344.1, efeO, efeB, nudK, KTR99442.1, KTR98166.1, KTR98167.1, KTR98168.1
Mixed, incl. K+ potassium transporter, and Lactone catabolic process: KTR98725.1, KTR98726.1, KTR98727.1, KTR98729.1, trkD-2, KTR98731.1
Mostly uncharacterized, incl. Metalloprotease, and YceI-like domain: KTS01573.1, KTS01574.1, yaaA, KTS00919.1, KTS00920.1, KTS00442.1, KTS00501.1, pepE, ubiD, dapE, KTR99414.1, ubiX, ydfG, KTR99078.1, KTR99227.1, KTR99120.1, KTR98254.1, KTR98359.1, KTR98561.1, KTR98407.1, KTR98408.1, KTR98409.1, KTR98456.1, ubiX-2, rsmJ, KTR98078.1, KTR98080.1, rlmJ, KTR97783.1, KTR97784.1, solA, KTR97787.1, KTR97788.1, pyrC, KTR97790.1, mdtH, KTR97792.1, KTR97793.1, KTR97794.1, pepT-2, KTR97292.1, KTR97293.1, tam
Mostly uncharacterized, incl. YceI-like domain, and Peptidase family M3: dapE, KTR99414.1, ydfG, KTR99078.1, KTR98359.1, KTR98561.1, KTR98407.1, KTR98408.1, KTR98409.1, rsmJ, KTR98078.1, KTR98080.1, rlmJ, KTR97783.1, KTR97784.1, solA, KTR97787.1, KTR97788.1, pyrC, KTR97790.1, mdtH, KTR97792.1, KTR97793.1, KTR97794.1, KTR97292.1, KTR97293.1, tam
Mixed, incl. YceI-like domain, and Prokaryotic cytochrome b561: KTR98359.1, KTR98561.1, KTR98407.1, KTR98408.1, KTR98409.1, KTR97783.1, KTR97784.1, solA, KTR97787.1, KTR97788.1, pyrC, KTR97790.1, mdtH, KTR97792.1, KTR97793.1, KTR97794.1
Mixed, incl. YceI-like domain, and Prokaryotic cytochrome b561: KTR98359.1, KTR98561.1, KTR98407.1, KTR98408.1, KTR98409.1, KTR97783.1, KTR97784.1, solA
Mixed, incl. Peptidyl-alanine modification, and Glutathione S-transferase, N-terminal domain: KTR97790.1, mdtH, KTR97792.1, KTR97793.1, KTR97794.1
Mixed, incl. Peptidase family M3, and N-methyltransferase activity: dapE, KTR99414.1, ydfG, KTR99078.1, rsmJ, KTR98078.1, KTR98080.1, rlmJ, KTR97292.1, KTR97293.1, tam
Mixed, incl. Peptidase family M3, and rRNA (adenine-N6-)-methyltransferase activity: ydfG, KTR99078.1, rsmJ, KTR98078.1, KTR98080.1, rlmJ
Mixed, incl. Anchored component of membrane, and ArsC family: dapE, KTR99414.1, KTR97292.1, KTR97293.1, tam
Mixed, incl. Prenyltransferase, and 3-octaprenyl-4-hydroxybenzoate carboxy-lyase: KTS01573.1, KTS01574.1, yaaA, KTS00919.1, KTS00920.1, KTS00442.1, KTS00501.1, pepE, ubiD, ubiX, KTR99227.1, KTR99120.1, KTR98254.1, KTR98456.1, ubiX-2, pepT-2
Mixed, incl. YjbR, and Uncharacterised MFS-type transporter YbfB: yaaA, KTS00442.1, KTS00501.1, KTR99227.1, KTR99120.1, KTR98254.1
Mixed, incl. rRNA pseudouridine synthesis, and AAA domain: rsuA, KTS01095.1, phoH, cmk, KTS00234.1, ybeY, corC, lnt, recO, der, rluF, rluB
Prenyltransferase, and 3-octaprenyl-4-hydroxybenzoate carboxy-lyase: pepE, ubiD, ubiX, KTR98456.1, ubiX-2, pepT-2
rRNA pseudouridine synthesis, and Nucleoside monophosphate phosphorylation: rsuA, KTS01095.1, cmk, der, rluF, rluB
Mixed, incl. Organic phosphonate metabolic process, and Phosphate ion transport: phnF, phnG, phnH, KTS01234.1, KTS01235.1, phnK, phnL, KTS01238.1, phnN, phnP, phnC, phnD, phnE, phnE-2, KTS01350.1, pstS, ppx, phoU, pstB-2, pstA, pstC, pstS-2, KTR99771.1, KTR99380.1, mgtE, KTR99382.1, tehB, ppx-2, ppk1, KTR99386.1, pstA-2, pstB, KTR99139.1, KTR98893.1, KTR98142.1, KTR98074.1, KTR97032.1, KTR97033.1, KTR97034.1
Mixed, incl. Phosphate ion transport, and Exopolyphosphatase activity: KTS01350.1, pstS, ppx, phoU, pstB-2, pstA, pstC, pstS-2, KTR99380.1, mgtE, KTR99382.1, tehB, ppx-2, ppk1, KTR99386.1, pstA-2, pstB
Phosphate transport, and Inorganic phosphate transmembrane transporter activity: KTS01350.1, pstS, phoU, pstB-2, pstA, pstC, pstS-2, KTR99386.1, pstA-2, pstB
Phosphate transport: phoU, pstB-2, pstA, pstC, pstS-2
